Regulon: BnaA03g28190D targets
Species: Brassica napus
Database: PlantRegMap
Method: promoter motif matches that lie in conserved elements or pass the FunTFBS conservation filter

Targets with a functional binding site (FunTFBS) (130):
BnaA01g08430D, BnaA01g08440D, BnaA01g10510D, BnaA01g12360D, BnaA01g28260D, BnaA01g31290D, BnaA01g33430D, BnaA02g00030D, BnaA02g07270D, BnaA02g15280D, BnaA02g16770D, BnaA03g13170D, BnaA03g13180D, BnaA03g21970D, BnaA03g22430D, BnaA03g22890D, BnaA03g24840D, BnaA03g37240D, BnaA03g37520D, BnaA03g46050D, BnaA03g46510D, BnaA03g46650D, BnaA03g46660D, BnaA03g51200D, BnaA03g55950D,
BnaA04g16190D, BnaA04g28570D, BnaA05g12530D, BnaA05g22640D, BnaA05g25270D, BnaA05g27090D, BnaA05g27100D, BnaA05g29880D, BnaA05g35510D, BnaA06g09010D, BnaA06g09730D, BnaA06g10740D, BnaA06g10750D, BnaA06g40050D, BnaA07g29030D, BnaA08g14780D, BnaA08g14800D, BnaA08g23670D, BnaA08g23680D, BnaA08g25500D, BnaA09g12840D, BnaA09g21510D, BnaA09g21520D, BnaA09g23670D, BnaA09g28830D,
BnaA09g30420D, BnaA09g39570D, BnaA09g43710D, BnaA09g45700D, BnaA09g45710D, BnaA09g55990D, BnaA10g05180D, BnaA10g13400D, BnaA10g28450D, BnaA10g29250D, BnaAnng05320D, BnaAnng13220D, BnaAnng23490D, BnaAnng26270D, BnaC01g00990D, BnaC01g09970D, BnaC01g09980D, BnaC01g14070D, BnaC01g16200D, BnaC01g28040D, BnaC01g39920D, BnaC01g44250D, BnaC02g00800D, BnaC02g03280D, BnaC02g20460D,
BnaC02g48010D, BnaC03g01180D, BnaC03g03860D, BnaC03g26940D, BnaC03g38160D, BnaC03g43530D, BnaC03g44650D, BnaC03g63230D, BnaC03g65060D, BnaC03g73070D, BnaC04g05340D, BnaC04g40580D, BnaC04g54510D, BnaC05g08430D, BnaC05g11220D, BnaC05g12250D, BnaC05g12260D, BnaC05g17690D, BnaC05g17990D, BnaC05g20420D, BnaC05g31310D, BnaC05g35920D, BnaC05g41230D, BnaC05g44190D, BnaC05g52180D,
BNAC06G09610D, BnaC06g18810D, BnaC06g29700D, BnaC06g32130D, BnaC06g34390D, BnaC07g20170D, BnaC07g22360D, BnaC07g38370D, BnaC07g38780D, BnaC07g40540D, BnaC07g46070D, BnaC08g16850D, BnaC08g33540D, BnaC09g16710D, BnaC09g39530D, BnaC09g42500D, BnaC09g49920D, BnaC09g50530D, BnaC09g52680D, BnaC09g54000D, BnaCnng02120D, BnaCnng02130D, BNACNNG02990D, BnaCnng03000D, BnaCnng21660D,
BnaCnng23110D, BnaCnng32240D, BnaCnng43830D, BnaCnng46190D, BnaCnng76180D
